Organism: Glycine max
Source: MapMan bin assignment (MapMan store resource 533)

Genes assigned to this bin (4):
- LOC100776997 (FKBP12-interacting protein of 37 kDa)
- LOC100796750 (FKBP12-interacting protein of 37 kDa)
- LOC100800842 (FKBP12-interacting protein of 37 kDa)
- LOC100805415 (FKBP12-interacting protein of 37 kDa)

MapMan bin: RNA processing > RNA modification > mRNA methylation > adenosine N6-methylation > adenosine N6-methyltransferase complex > regulatory component FIP37
Identifier: 16.2.5.1.1.3
Parent bin: RNA processing > RNA modification > mRNA methylation > adenosine N6-methylation > adenosine N6-methyltransferase complex
